One subsystem of Gut microbiome atlas model msp_0862, a genome-scale metabolic model of unclassified Muribaculaceae (metagenomic species pangenome msp_0862): 3 reactions.
The model file names no subsystems; reactions are grouped by the subsystem or pathway that their identifiers have in BiGG, VMH, KEGG or MetaCyc, so a group may be only a fragment of its pathway.

reaction | equation | compartment | EC | gene rule | PMID
L-Phenylalanine:2-oxoglutarate aminotransferase | 2-Oxoglutarate + L-Phenylalanine ⇌ L-Glutamate + Phenylpyruvate | cytosol | 2.6.1.1, 2.6.1.1, 2.6.1.9, 2.6.1.5, 2.6.1.57, 2.6.1.58, 2.6.1.9 | - | -
S-Adenosyl-L-methionine:caffeoyl-CoA 3-O-methyltransferase | S-Adenosyl-L-methionine + Caffeoyl-CoA → S-Adenosyl-homocysteine + H+ + Feruloyl-CoA | cytosol | 2.1.1.104 | - | -
Phenylacetate:CoA ligase | ATP + CoA + PACT → PPi + AMP + Phenylacetyl-CoA | cytosol | 6.2.1.30 | - | -

Subsystem: Phenylalanine metabolism